A KEGG organism pathway
Organism: Staphylococcus xylosus SMQ-121 (Prokaryotes > Bacteria > Bacilli > Staphylococcus)
Derived from the reference map by orthology, which does not show that the pathway is active here.

[Reaction sequence 1]
1. L-Ornithine <=> L-Glutamate 5-semialdehyde. L-Ornithine + 2-Oxoglutarate <=> L-Glutamate 5-semialdehyde + L-Glutamate (R00667, EC 2.6.1.13). Catalysed by ornithine--oxo-acid transaminase: SXYLSMQ121_0238, SXYLSMQ121_1817.
2. L-Glutamate 5-semialdehyde <=> (S)-1-Pyrroline-5-carboxylate. L-Glutamate 5-semialdehyde <=> (S)-1-Pyrroline-5-carboxylate + H2O (R03314). Non-enzymatic.
3. (S)-1-Pyrroline-5-carboxylate <=> L-Proline. L-Proline + NAD+ <=> (S)-1-Pyrroline-5-carboxylate + NADH + H+ (R01248, EC 1.5.1.2). Catalysed by pyrroline-5-carboxylate reductase: SXYLSMQ121_1290. Alternatively: L-Proline + NADP+ <=> (S)-1-Pyrroline-5-carboxylate + NADPH + H+ (R01251, EC 1.5.1.2). Catalysed by pyrroline-5-carboxylate reductase: SXYLSMQ121_1290.
4. L-Proline => (S)-1-Pyrroline-5-carboxylate. L-Proline + Quinone <=> (S)-1-Pyrroline-5-carboxylate + Hydroquinone (R01253, EC 1.5.5.2). Catalysed by proline dehydrogenase: SXYLSMQ121_1038.

[Further reactions]
- Agmatine => Putrescine. Agmatine + H2O <=> Putrescine + Urea (R01157, EC 3.5.3.11). Catalysed by agmatinase: SXYLSMQ121_0093, SXYLSMQ121_2174.
- N4-Acetylaminobutanal => 4-Acetamidobutanoate. N4-Acetylaminobutanal + NAD+ + H2O <=> 4-Acetamidobutanoate + NADH + H+ (R05050, EC 1.2.1.3). Catalysed by aldehyde dehydrogenase (NAD+): SXYLSMQ121_0796, SXYLSMQ121_2440.
- L-Glutamate 5-semialdehyde => L-Glutamate. L-Glutamate 5-semialdehyde + NADP+ + H2O <=> L-Glutamate + NADPH + H+ (R13148, EC 1.2.1.88). Catalysed by 1-pyrroline-5-carboxylate dehydrogenase: SXYLSMQ121_0342.
- L-Arginine => L-Ornithine. L-Arginine + H2O <=> L-Ornithine + Urea (R00551, EC 3.5.3.1). Catalysed by arginase: SXYLSMQ121_0753.
- N(omega)-Hydroxyarginine => Nitric oxide. 2 N(omega)-Hydroxyarginine + Reduced flavodoxin + 2 Oxygen <=> 2 L-Citrulline + 2 Nitric oxide + Oxidized flavodoxin + 2 H2O (R11713, EC 1.14.14.47). Catalysed by nitric-oxide synthase, bacterial: SXYLSMQ121_0914.
- L-Arginine => N(omega)-Hydroxyarginine. 2 L-Arginine + 2 Reduced flavodoxin + 2 Oxygen <=> 2 N(omega)-Hydroxyarginine + 2 Oxidized flavodoxin + 2 H2O (R11712, EC 1.14.14.47). Catalysed by nitric-oxide synthase, bacterial: SXYLSMQ121_0914.
- 4-Aminobutyraldehyde => 4-Aminobutanoate. 4-Aminobutyraldehyde + NADP+ + H2O <=> 4-Aminobutanoate + NADPH + H+ (R01986, EC 1.2.1.3). Catalysed by aldehyde dehydrogenase (NAD+): SXYLSMQ121_0796, SXYLSMQ121_2440.
- 4-Aminobutyraldehyde => 4-Aminobutanoate. 4-Aminobutyraldehyde + NAD+ + H2O <=> 4-Aminobutanoate + NADH + H+ (R02549, EC 1.2.1.3). Catalysed by aldehyde dehydrogenase (NAD+): SXYLSMQ121_0796, SXYLSMQ121_2440.
- Putrescine => N-Acetylputrescine. Acetyl-CoA + Putrescine <=> CoA + N-Acetylputrescine (R01154, EC 2.3.1.57). Catalysed by diamine N-acetyltransferase: SXYLSMQ121_1081.
- L-Glutamate 5-semialdehyde => L-Glutamate. L-Glutamate 5-semialdehyde + NAD+ + H2O <=> L-Glutamate + NADH + H+ (R00245, EC 1.2.1.88). Catalysed by 1-pyrroline-5-carboxylate dehydrogenase: SXYLSMQ121_0342.
- (S)-1-Pyrroline-5-carboxylate => L-Glutamate. (S)-1-Pyrroline-5-carboxylate + NAD+ + 2 H2O <=> L-Glutamate + NADH + H+ (R00707, EC 1.2.1.88). Catalysed by 1-pyrroline-5-carboxylate dehydrogenase: SXYLSMQ121_0342.
- L-1-Pyrroline-3-hydroxy-5-carboxylate => Hydroxyproline. Hydroxyproline + NAD+ <=> L-1-Pyrroline-3-hydroxy-5-carboxylate + NADH + H+ (R03291, EC 1.5.1.2). Catalysed by pyrroline-5-carboxylate reductase: SXYLSMQ121_1290.
- L-1-Pyrroline-3-hydroxy-5-carboxylate => Hydroxyproline. Hydroxyproline + NADP+ <=> L-1-Pyrroline-3-hydroxy-5-carboxylate + NADPH + H+ (R03293, EC 1.5.1.2). Catalysed by pyrroline-5-carboxylate reductase: SXYLSMQ121_1290.
- L-4-Hydroxyglutamate semialdehyde => L-erythro-4-Hydroxyglutamate. L-erythro-4-Hydroxyglutamate + NADH + H+ <=> L-4-Hydroxyglutamate semialdehyde + NAD+ + H2O (R05051, EC 1.2.1.88). Catalysed by 1-pyrroline-5-carboxylate dehydrogenase: SXYLSMQ121_0342.
- L-erythro-4-Hydroxyglutamate => (4R)-4-Hydroxy-2-oxoglutarate. D-Aspartate + (4R)-4-Hydroxy-2-oxoglutarate <=> Oxaloacetate + L-erythro-4-Hydroxyglutamate (R05053, EC 2.6.1.21). Catalysed by D-alanine transaminase: SXYLSMQ121_1052.
- L-1-Pyrroline-3-hydroxy-5-carboxylate => L-erythro-4-Hydroxyglutamate. L-1-Pyrroline-3-hydroxy-5-carboxylate + NAD+ + 2 H2O <=> L-erythro-4-Hydroxyglutamate + NADH + H+ (R04444, EC 1.2.1.88). Catalysed by 1-pyrroline-5-carboxylate dehydrogenase: SXYLSMQ121_0342.
- L-1-Pyrroline-3-hydroxy-5-carboxylate => L-erythro-4-Hydroxyglutamate. L-1-Pyrroline-3-hydroxy-5-carboxylate + NADP+ + 2 H2O <=> L-erythro-4-Hydroxyglutamate + NADPH + H+ (R04445, EC 1.2.1.88). Catalysed by 1-pyrroline-5-carboxylate dehydrogenase: SXYLSMQ121_0342.

Name of this pathway: Arginine and proline metabolism - Staphylococcus xylosus SMQ-121
KEGG pathway sxl00330
Class: Metabolism > Amino acid metabolism

[Modules complete in this genome]
- Proline degradation, proline => glutamate (M00970)
- Proline metabolism (M00972)
